Plant polysaccharide degradation in Bacteroides nordii ERR2221135
Subsystem of AGORA2 Bacteroides nordii ERR2221135, a genome-scale metabolic model of Bacteroides nordii ERR2221135, version 2.01. It holds 5 reactions and 8 genes.

1. a-galactosidase (stachyose) (STYSGH), EC 3.2.1.22
   H2O + Stachyose <=> D-Galactose + Raffinose  (cytosol)
   Genes: ERR2221135.contigs.RAST.CDS.852 or ERR2221135.contigs.RAST.CDS.1501 or ERR2221135.contigs.RAST.CDS.2829 or ERR2221135.contigs.RAST.CDS.4178 or ERR2221135.contigs.RAST.CDS.2910 or ERR2221135.contigs.RAST.CDS.1502 or ERR2221135.contigs.RAST.CDS.2905

2. Raffinose galactohydrolase (RAFGH), EC 3.2.1.22
   H2O + Raffinose => D-Galactose + Sucrose  (cytosol)
   Genes: ERR2221135.contigs.RAST.CDS.852 or ERR2221135.contigs.RAST.CDS.2910 or ERR2221135.contigs.RAST.CDS.4178 or ERR2221135.contigs.RAST.CDS.1502 or ERR2221135.contigs.RAST.CDS.2905 or ERR2221135.contigs.RAST.CDS.1501 or ERR2221135.contigs.RAST.CDS.2829

3. sucrose hydrolyzing enzyme (SUCR), EC 3.2.1.26
   H2O + Sucrose => D-Fructose + D-glucose  (cytosol)

4. raffinose hydrolyzing enzyme (RAFH), EC 3.2.1.26
   H2O + Raffinose => D-Fructose + Melibiose  (cytosol)
   Genes: ERR2221135.contigs.RAST.CDS.1299

5. a-galactosidase (melibiose) (GALS3), EC 3.2.1.22
   H2O + Melibiose => D-Galactose + D-glucose  (cytosol)
   Genes: ERR2221135.contigs.RAST.CDS.1502 or ERR2221135.contigs.RAST.CDS.2905 or ERR2221135.contigs.RAST.CDS.2910 or ERR2221135.contigs.RAST.CDS.4178 or ERR2221135.contigs.RAST.CDS.2829 or ERR2221135.contigs.RAST.CDS.1501 or ERR2221135.contigs.RAST.CDS.852

Genes: ERR2221135.contigs.RAST.CDS.1502, ERR2221135.contigs.RAST.CDS.2905, ERR2221135.contigs.RAST.CDS.2910, ERR2221135.contigs.RAST.CDS.4178, ERR2221135.contigs.RAST.CDS.2829, ERR2221135.contigs.RAST.CDS.1501, ERR2221135.contigs.RAST.CDS.852, ERR2221135.contigs.RAST.CDS.1299